MapMan bin: Phytohormone action > brassinosteroid > biosynthesis
Species: Solanum tuberosum
Database: MapMan bin assignment (PLAZA 5.0)
Identifier: 11.3.1
Parent bin: Phytohormone action > brassinosteroid
Child terms with annotated genes: Phytohormone action > brassinosteroid > biosynthesis > steroid 22-alpha-hydroxylase (DWF4) (1); Phytohormone action > brassinosteroid > biosynthesis > steroid 3-dehydrogenase (CPD) (1); Phytohormone action > brassinosteroid > biosynthesis > steroid 5-alpha-reductase (DET2) (2); Phytohormone action > brassinosteroid > biosynthesis > 3-epi-6-deoxocathasterone 23-monooxygenase (1); Phytohormone action > brassinosteroid > biosynthesis > 6-deoxocastasterone 6-oxidase (BR6OX) (2)

Phytohormone action > brassinosteroid > biosynthesis > steroid 22-alpha-hydroxylase (DWF4) (1):
LOC102603786

Phytohormone action > brassinosteroid > biosynthesis > steroid 3-dehydrogenase (CPD) (1):
- LOC102604556 (cytochrome P450 90A1)

Phytohormone action > brassinosteroid > biosynthesis > steroid 5-alpha-reductase (DET2) (2):
LOC102600919 LOC102583495

Phytohormone action > brassinosteroid > biosynthesis > 3-epi-6-deoxocathasterone 23-monooxygenase (1):
- LOC102598106 (3-epi-6-deoxocathasterone 23-monooxygenase)

Phytohormone action > brassinosteroid > biosynthesis > 6-deoxocastasterone 6-oxidase (BR6OX) (2):
- PGSC0003DMG400037578
- LOC102603315 (cytochrome P450 85A1)
